A KEGG organism pathway
Organism: Vigna angularis (adzuki bean) (Eukaryotes > Plants > Eudicots > Pea family)
The steps and any description are KEGG's general ones. This genome's genes are matched to them by orthology.

Reaction sequence 1:
Step 1: Pimeloyl-[acyl-carrier protein] => 8-Amino-7-oxononanoate. Pimeloyl-[acyl-carrier protein] + L-Alanine <=> 8-Amino-7-oxononanoate + Acyl-carrier protein + CO2 (R10124, EC 2.3.1.47). Catalysed by 8-amino-7-oxononanoate synthase: 108332475.
Step 2: New starting compound: Pimeloyl-CoA => 8-Amino-7-oxononanoate. Pimeloyl-CoA + L-Alanine <=> 8-Amino-7-oxononanoate + CoA + CO2 (R03210, EC 2.3.1.47). Catalysed by 8-amino-7-oxononanoate synthase: 108332475.
Step 3: 8-Amino-7-oxononanoate => 7,8-Diaminononanoate. S-Adenosyl-L-methionine + 8-Amino-7-oxononanoate <=> S-Adenosyl-4-methylthio-2-oxobutanoate + 7,8-Diaminononanoate (R03231, EC 2.6.1.62). Catalysed by bifunctional dethiobiotin synthetase / spermidine---8-amino-7-oxononanoate transaminase: 108322165.
Step 4: 7,8-Diaminononanoate => Dethiobiotin. ATP + 7,8-Diaminononanoate + CO2 <=> ADP + Orthophosphate + Dethiobiotin (R03182, EC 6.3.3.3). Catalysed by bifunctional dethiobiotin synthetase / spermidine---8-amino-7-oxononanoate transaminase: 108322165.
Step 5: Dethiobiotin => Biotin. Dethiobiotin + Sulfur donor + 2 S-Adenosyl-L-methionine + 2 e- + 2 H+ <=> Biotin + 2 L-Methionine + 2 5'-Deoxyadenosine (R01078, EC 2.8.1.6). Catalysed by biotin synthase: 108338808.

Reaction sequence 2 (genes listed for only part of it):
Step 1: Malonyl-[acyl-carrier protein] => Malonyl-[acp] methyl ester. Reaction R09543. No gene is listed for this step.
Step 2: Malonyl-[acp] methyl ester => 3-Ketoglutaryl-[acp] methyl ester. Malonyl-[acp] methyl ester + Malonyl-[acyl-carrier protein] <=> 3-Ketoglutaryl-[acp] methyl ester + CO2 + Acyl-carrier protein (R10115, EC 2.3.1.179). Catalysed by 3-oxoacyl-[acyl-carrier-protein] synthase II: 108319405, 108322896, 108326290, 108338276.
Step 3: 3-Ketoglutaryl-[acp] methyl ester => 3-Hydroxyglutaryl-[acp] methyl ester. 3-Ketoglutaryl-[acp] methyl ester + NADPH + H+ <=> 3-Hydroxyglutaryl-[acp] methyl ester + NADP+ (R10116, EC 1.1.1.100). Catalysed by 3-oxoacyl-[acyl-carrier protein] reductase: 108320272, 108320273, 108327852, 108329653, 108338589.
Step 4: 3-Hydroxyglutaryl-[acp] methyl ester => Enoylglutaryl-[acp] methyl ester. 3-Hydroxyglutaryl-[acp] methyl ester <=> Enoylglutaryl-[acp] methyl ester + H2O (R10117, EC 4.2.1.59). Catalysed by 3-hydroxyacyl-[acyl-carrier-protein] dehydratase: 108326796, 108343078.
Step 5: Enoylglutaryl-[acp] methyl ester => Glutaryl-[acp] methyl ester. Enoylglutaryl-[acp] methyl ester + NADPH + H+ <=> Glutaryl-[acp] methyl ester + NADP+ (R10118, EC 1.3.1.10). Catalysed by enoyl-[acyl-carrier protein] reductase I: 108327767, 108338389, 108340338.
Step 6: Glutaryl-[acp] methyl ester => 3-Ketopimeloyl-[acp] methyl ester. Glutaryl-[acp] methyl ester + Malonyl-[acyl-carrier protein] <=> 3-Ketopimeloyl-[acp] methyl ester + CO2 + Acyl-carrier protein (R10119, EC 2.3.1.179). Catalysed by 3-oxoacyl-[acyl-carrier-protein] synthase II: 108319405, 108322896, 108326290, 108338276.
Step 7: 3-Ketopimeloyl-[acp] methyl ester => 3-Hydroxypimeloyl-[acp] methyl ester. 3-Ketopimeloyl-[acp] methyl ester + NADPH + H+ <=> 3-Hydroxypimeloyl-[acp] methyl ester + NADP+ (R10120, EC 1.1.1.100). Catalysed by 3-oxoacyl-[acyl-carrier protein] reductase: 108320272, 108320273, 108327852, 108329653, 108338589.
Step 8: 3-Hydroxypimeloyl-[acp] methyl ester => Enoylpimeloyl-[acp] methyl ester. 3-Hydroxypimeloyl-[acp] methyl ester <=> Enoylpimeloyl-[acp] methyl ester + H2O (R10121, EC 4.2.1.59). Catalysed by 3-hydroxyacyl-[acyl-carrier-protein] dehydratase: 108326796, 108343078.
Step 9: Enoylpimeloyl-[acp] methyl ester => Pimeloyl-[acyl-carrier protein] methyl ester. Enoylpimeloyl-[acp] methyl ester + NADPH + H+ <=> Pimeloyl-[acyl-carrier protein] methyl ester + NADP+ (R10122, EC 1.3.1.10). Catalysed by enoyl-[acyl-carrier protein] reductase I: 108327767, 108338389, 108340338.
Step 10: Pimeloyl-[acyl-carrier protein] methyl ester => Pimeloyl-[acyl-carrier protein]. Reaction R09725. No gene is listed for this step.

Further reactions:
- 8-Amino-7-(carboxyamino)nonanoate => Dethiobiotin. 8-Amino-7-(carboxyamino)nonanoate + ATP <=> Dethiobiotin + ADP + Orthophosphate (R12934, EC 6.3.3.3). Catalysed by bifunctional dethiobiotin synthetase / spermidine---8-amino-7-oxononanoate transaminase: 108322165.
- 8-Amino-7-oxononanoate => 7,8-Diaminononanoate. Spermidine + 8-Amino-7-oxononanoate <=> N-(3-Aminopropyl)-4-aminobutanal + 7,8-Diaminononanoate (R13517, EC 2.6.1.127). Catalysed by bifunctional dethiobiotin synthetase / spermidine---8-amino-7-oxononanoate transaminase: 108322165.
- Biotin => Biotinyl-5'-AMP. ATP + Biotin <=> Diphosphate + Biotinyl-5'-AMP (R01074, EC 6.3.4.10, 6.3.4.11, 6.3.4.15, 6.3.4.9). Catalysed by biotin---protein ligase: 108330832.
- Biotinyl-5'-AMP => Holo-[carboxylase]. Biotinyl-5'-AMP + Apo-[carboxylase] <=> AMP + Holo-[carboxylase] (R05145, EC 6.3.4.10, 6.3.4.11, 6.3.4.15, 6.3.4.9). Catalysed by biotin---protein ligase: 108330832.

The pathway described above: Biotin metabolism - Vigna angularis (adzuki bean)
KEGG pathway var00780
Class: Metabolism > Metabolism of cofactors and vitamins

Modules complete in this genome:
- Biotin biosynthesis, pimeloyl-ACP/CoA => biotin (M00123)
